Organism: Zea mays Il14H
Source: MaizeGDB_E2P2_Il14H E2P2 pathway table (computationally predicted pathway/genome database)

Steps:
1. β-D-fructofuranose 6-phosphate + D-glyceraldehyde 3-phosphate <=> D-erythrose 4-phosphate + D-xylulose 5-phosphate (EC 2.2.1.1)
   enzyme: transketolase, encoded by Zm00028ab088360, Zm00028ab388020
2. β-D-fructofuranose 6-phosphate + D-erythrose 4-phosphate <=> D-sedoheptulose 7-phosphate + D-glyceraldehyde 3-phosphate (EC 2.2.1.2)
   enzyme: transaldolase, encoded by Zm00028ab145980, Zm00028ab177960, Zm00028ab373740
3. D-sedoheptulose 7-phosphate + D-glyceraldehyde 3-phosphate <=> D-ribose 5-phosphate + D-xylulose 5-phosphate (EC 2.2.1.1)
   enzyme: transketolase, encoded by Zm00028ab088360, Zm00028ab388020
4. D-ribose 5-phosphate <=> D-ribulose 5-phosphate (EC 5.3.1.6)
   enzyme: ribose-5-phosphate isomerase, encoded by Zm00028ab029590, Zm00028ab167260, Zm00028ab219730, Zm00028ab308900
5. D-xylulose 5-phosphate <=> D-ribulose 5-phosphate (EC 5.1.3.1)
   enzyme: ribulose-phosphate 3-epimerase, encoded by Zm00028ab005470, Zm00028ab326140, Zm00028ab412870
   follows step 3
6. D-ribulose 5-phosphate + ATP => H+ + D-ribulose-1,5-bisphosphate + ADP (EC 2.7.1.19)
   enzyme: phosphoribulokinase, encoded by Zm00028ab072860, Zm00028ab193620, Zm00028ab258920
   follows step 4
7. D-ribulose-1,5-bisphosphate + CO2 + H2O => 2 3-phospho-D-glycerate + 2 H+ (EC 4.1.1.39)
   enzyme: ribulose-bisphosphate carboxylase, encoded by Zm00028ab049180, Zm00028ab050920, Zm00028ab084320, Zm00028ab094200, Zm00028ab132840, Zm00028ab132870, Zm00028ab162130, Zm00028ab162220, Zm00028ab162310, Zm00028ab203190, Zm00028ab351130
8. 3-phospho-D-glycerate <=> 2-phospho-D-glycerate (EC 5.4.2.12)
   enzyme: phosphoglycerate mutase (2,3-diphosphoglycerate-independent), encoded by Zm00028ab006700, Zm00028ab006710, Zm00028ab016180, Zm00028ab030970, Zm00028ab036760, Zm00028ab068410, Zm00028ab068420, Zm00028ab126250, Zm00028ab140800, Zm00028ab153030, Zm00028ab378610, Zm00028ab421320
9. 2-phospho-D-glycerate <=> phosphoenolpyruvate + H2O (EC 4.2.1.11)
   enzyme: phosphopyruvate hydratase, encoded by Zm00028ab004940, Zm00028ab012030, Zm00028ab012050, Zm00028ab027290, Zm00028ab100810, Zm00028ab215710, Zm00028ab276940, Zm00028ab319560, Zm00028ab356780, Zm00028ab387870, Zm00028ab408330
   follows step 7
10. H+ + phosphoenolpyruvate + ADP => pyruvate + ATP (EC 2.7.1.40)
   enzyme: pyruvate kinase, encoded by Zm00028ab024160, Zm00028ab052920, Zm00028ab061410, Zm00028ab066990, Zm00028ab131730, Zm00028ab161660, Zm00028ab173420, Zm00028ab202350, Zm00028ab309100, Zm00028ab400660, Zm00028ab417170, Zm00028ab446140
   follows step 7

Genes (61): Zm00028ab088360, Zm00028ab388020, Zm00028ab145980, Zm00028ab177960, Zm00028ab373740, Zm00028ab029590, Zm00028ab167260, Zm00028ab219730, Zm00028ab308900, Zm00028ab005470, Zm00028ab326140, Zm00028ab412870, Zm00028ab072860, Zm00028ab193620, Zm00028ab258920, Zm00028ab049180, Zm00028ab050920, Zm00028ab084320, Zm00028ab094200, Zm00028ab132840, Zm00028ab132870, Zm00028ab162130, Zm00028ab162220, Zm00028ab162310, Zm00028ab203190, Zm00028ab351130, Zm00028ab006700, Zm00028ab006710, Zm00028ab016180, Zm00028ab030970, Zm00028ab036760, Zm00028ab068410, Zm00028ab068420, Zm00028ab126250, Zm00028ab140800, Zm00028ab153030, Zm00028ab378610, Zm00028ab421320, Zm00028ab004940, Zm00028ab012030, Zm00028ab012050, Zm00028ab027290, Zm00028ab100810, Zm00028ab215710, Zm00028ab276940, Zm00028ab319560, Zm00028ab356780, Zm00028ab387870, Zm00028ab408330, Zm00028ab024160, Zm00028ab052920, Zm00028ab061410, Zm00028ab066990, Zm00028ab131730, Zm00028ab161660, Zm00028ab173420, Zm00028ab202350, Zm00028ab309100, Zm00028ab400660, Zm00028ab417170, Zm00028ab446140

This is the pathway Rubisco shunt

Identifier: PWY-5723
Pathway class: Generation of Precursor Metabolites and Energy
Linked pathways: pyruvate -> pyruvate decarboxylation to acetyl CoA
Evidence in the reference record: computational

Summary (from the reference record of this pathway):
Oil is a major carbon reserve in most plant seeds. Conversion of carbohydrates to oil is generally achieved by glycolysis I (from glucose 6-phosphate) and glycolysis IV (plant cytosol). Pyruvate, the end product of glycolysis, is further decarboxylated to acetyl-CoA, the precursor for fatty acid and oil biosynthesis. However, in the process, one-third of carbon is lost as CO2. An elegant experiment recently reported by Schwender et. al.[PMID 15592419], illustrated the existence of a Rubisco shunt. Comparing to glycolysis, the Rubisco shunt results in an increase of carbon conversion efficiency, yielding 20% more acetyl-CoA with 40% less carbon loss. They further showed that in oilseed rape, the Rubisco shunt is responsible for the production of 37% -75% of phosphoglycerate in the developing embryo. There are three stages in the Rubisco shunt. Stage I is composed of the non-oxidative pentose phosphate pathway (in reverse direction of what is shown in pentose phosphate pathway (non-oxidative branch)), where a series re-arrangement of carbon skeleton converts the six-carbon sugar fructose-6-phosphate to the five-carbon sugar ribulose-5-phosphate. Ribulose-5-phosphate is further converted to ribulose-1,5-bisphosphate. The net change is: 5 fructose-6-phosphate = 6 ribulose-1,5-bisphosphate Stage II is catalyzed by the carboxylase activity of Rubisco, which fixes one molecule CO2 with one molecule ribulose-1,5-bisphosphate yielding two molecules three-carbon phosphoglycerate. The net change is: 6 ribulose-1,5-bisphosphate + 6 CO2 = 12 phosphoglycerate In stage III, phosphoglycerate is converted to pyruvate via the later steps of glycolysis. Pyruvate is further metabolized to acetyl-CoA which fuels fatty acid biosynthesis (fatty acid biosynthesis initiation I and seed oil (diacylglycerol and triacylglycerol biosynthesis) accumulation. The net change is: 12 phosphoglycerate = 12 acetyl-CoA + 12 CO2 Overall, the net carbon stoichiometry via Rubisco shunt is: 5 fructose-6-phosphate = 12 acetyl-CoA + 6 CO2 Comparing to glycolysis: 5 fructose-6-phosphate = 10 acetyl-CoA + 10 CO2 Thus Rubisco shunt allows the conversion of carbohydrate into 20% more acetyl-CoA than glycolysis, and has 40% less carbon loss as CO2. Note that there is no active Calvin-Benson-Bassham cycle following the Rubisco step in developing seeds. This allows the continuation of Rubisco shunt to stage III. The whole pathway is located in the plastid.
